Organism: Afipia broomeae ATCC 49717. Proteins placed by automatic annotation (unreviewed entries).

Sub-pathway: L-histidine from 5-phospho-alpha-D-ribose 1-diphosphate
Step 1 of 9: ATP phosphoribosyltransferase (EC 2.4.2.17). Genes: hisG (HMPREF9695_03519, K8P6H9)
  1-(5-phospho-beta-D-ribosyl)-ATP + diphosphate = 5-phospho-alpha-D-ribose 1-diphosphate + ATP [RHEA:18473]
Step 2 of 9: phosphoribosyl-ATP diphosphatase (EC 3.6.1.31). Genes: hisE (HMPREF9695_04617, K8NWK6), hisE (HMPREF9695_03965, K8P2W7), HMPREF9695_03881 (K8PGF6)
  1-(5-phospho-beta-D-ribosyl)-ATP + H2O = 1-(5-phospho-beta-D-ribosyl)-5'-AMP + diphosphate + H(+) [RHEA:22828]
Step 3 of 9: phosphoribosyl-AMP cyclohydrolase (EC 3.5.4.19); phosphoribosyl-ATP diphosphatase (EC 3.6.1.31). Genes: hisI (HMPREF9695_02527, K8P5U4)
  1-(5-phospho-beta-D-ribosyl)-5'-AMP + H2O = 1-(5-phospho-beta-D-ribosyl)-5-[(5-phospho-beta-D-ribosylamino)methylideneamino]imidazole-4-carboxamide [RHEA:20049]
  1-(5-phospho-beta-D-ribosyl)-ATP + H2O = 1-(5-phospho-beta-D-ribosyl)-5'-AMP + diphosphate + H(+) [RHEA:22828]
Step 4 of 9: 1-(5-phosphoribosyl)-5-[(5-phosphoribosylamino)methylideneamino]imidazole-4-carboxamide isomerase (EC 5.3.1.16). Genes: hisA (HMPREF9695_04615, K8P4W7)
  1-(5-phospho-beta-D-ribosyl)-5-[(5-phospho-beta-D-ribosylamino)methylideneamino]imidazole-4-carboxamide = 5-[(5-phospho-1-deoxy-D-ribulos-1-ylimino)methylamino]-1-(5-phospho-beta-D-ribosyl)imidazole-4-carboxamide [RHEA:15469]
Step 5 of 9: imidazole glycerol-phosphate synthase (EC 4.3.2.10). Genes: hisF (HMPREF9695_04616, K8NZV3)
  5-[(5-phospho-1-deoxy-D-ribulos-1-ylimino)methylamino]-1-(5-phospho-beta-D-ribosyl)imidazole-4-carboxamide + L-glutamine = D-erythro-1-(imidazol-4-yl)glycerol 3-phosphate + 5-amino-1-(5-phospho-beta-D-ribosyl)imidazole-4-carboxamide + L-glutamate + H(+) [RHEA:24793]
Step 5 of 9: imidazole glycerol-phosphate synthase (EC 4.3.2.10); glutaminase (EC 3.5.1.2). Genes: hisH (HMPREF9695_04614, K8P1W8)
  5-[(5-phospho-1-deoxy-D-ribulos-1-ylimino)methylamino]-1-(5-phospho-beta-D-ribosyl)imidazole-4-carboxamide + L-glutamine = D-erythro-1-(imidazol-4-yl)glycerol 3-phosphate + 5-amino-1-(5-phospho-beta-D-ribosyl)imidazole-4-carboxamide + L-glutamate + H(+) [RHEA:24793]
  L-glutamine + H2O = L-glutamate + NH4(+) [RHEA:15889]
Step 6 of 9: imidazoleglycerol-phosphate dehydratase (EC 4.2.1.19). Genes: hisB (HMPREF9695_04612, K8NWK1)
  D-erythro-1-(imidazol-4-yl)glycerol 3-phosphate = 3-(imidazol-4-yl)-2-oxopropyl phosphate + H2O [RHEA:11040]
Step 7 of 9: histidinol-phosphate transaminase (EC 2.6.1.9). Genes: hisC (HMPREF9695_00130, K8PRP4)
  L-histidinol phosphate + 2-oxoglutarate = 3-(imidazol-4-yl)-2-oxopropyl phosphate + L-glutamate [RHEA:23744]
Step 9 of 9: histidinol dehydrogenase (EC 1.1.1.23). Genes: hisD (HMPREF9695_04161, K8NYJ9)
  L-histidinol + 2 NAD(+) + H2O = L-histidine + 2 NADH + 3 H(+) [RHEA:20641]

Pathway: L-histidine biosynthesis (amino-acid biosynthesis) in Afipia broomeae ATCC 49717.
